# Protein biosynthesis > aminoacyl-tRNA synthetase activities > tryptophan-tRNA ligase

Organism: Digitaria exilis
Source: MapMan bin assignment (PLAZA 5.0)

Genes assigned to this bin (6):
- Dexi5B01G0026830
- Dexi5A01G0026600
- Dexi4A01G0021270
- Dexi3A01G0031790
- DexiUA01G0011070
- Dexi3B01G0033140

Identifier: 17.2.20
Parent bin: Protein biosynthesis > aminoacyl-tRNA synthetase activities
